Bacterial cellulose biosynthesis in Pseudoalteromonas translucida TAC125

Class: Glycan metabolism. Proteins placed by automatic annotation (unreviewed entries).

Member: cellulose synthase (UDP-forming) (EC 2.4.1.12). Genes: bcsA (PSHAa2162, Q3IER5)
  [(1->4)-beta-D-glucosyl](n) + UDP-alpha-D-glucose = [(1->4)-beta-D-glucosyl](n+1) + UDP + H(+) [RHEA:19929]
Other members. Genes: bcsC (PSHAa2165, Q3IER2), PSHAa2163 (Q3IER4)
